Pathway: Acarbose and validamycin biosynthesis - Arcobacter venerupis
KEGG pathway avp00525
Organism: Arcobacter venerupis (Prokaryotes > Bacteria > Campylobacterota > Arcobacter)
Genes are placed on KEGG's reference pathway by orthology. The organism may not use every step.
Class: Metabolism > Biosynthesis of other secondary metabolites

Reactions:
  D-Glucose 1-phosphate => dTDP-glucose. dTTP + D-Glucose 1-phosphate <=> Diphosphate + dTDP-glucose (R02328, EC 2.7.7.24). Catalysed by glucose-1-phosphate thymidylyltransferase: AVENP_0919.
  dTDP-glucose => dTDP-4-oxo-6-deoxy-D-glucose. dTDP-glucose <=> dTDP-4-oxo-6-deoxy-D-glucose + H2O (R06513, EC 4.2.1.46). Catalysed by dTDP-glucose 4,6-dehydratase: AVENP_0920.
